Fatty acid beta-oxidation in Nocardioides zeae

Class: Lipid metabolism. Proteins placed by automatic annotation (unreviewed entries).

Member: 3-hydroxyacyl-CoA dehydrogenase (EC 1.1.1.35). Genes: G3T38_07730 (A0A6P0HHP8)
  a (3S)-3-hydroxyacyl-CoA + NAD(+) = a 3-oxoacyl-CoA + NADH + H(+) [RHEA:22432]
